Metabolic network seed_Opt99287_1 of Salmonella typhimurium (strain LT2 / SGSC1412 / ATCC 700720): one group of reactions.

- 3,4-Dihydroxyphenylacetate:oxygen 2,3-oxidoreductase (decyclizing) (rxn02366): 3,4-dihydroxyphenylacetate + O2 => 5-Carboxymethyl-2-hydroxymuconic semialdehyde + H(+) [cytoplasm]. Genes: peg.1069

Group: Oxidoreductases: acting on single donors with incorporation of molecular oxygen (oxygenases). The oxygen incorporated need not be derived from O2 (EC 1.13)
